Ascorbate and aldarate metabolism - Tigriopus californicus (tidepool copepod)
KEGG pathway tcf00053
Organism: Tigriopus californicus (tidepool copepod) (Eukaryotes > Animals > other Arthropods > Crustaceans)
Projected from a reference pathway through KEGG orthologs, so not all of it need apply to this organism.
Only part of this genome's gene assignments is listed here.
Class: Metabolism > Carbohydrate metabolism

Ascorbate biosynthesis, animals, glucose-1P => ascorbate (module M00129, complete in this genome)
(1) D-Glucose 1-phosphate => UDP-glucose. UTP + D-Glucose 1-phosphate <=> Diphosphate + UDP-glucose (R00289, EC 2.7.7.9). Catalysed by UTP--glucose-1-phosphate uridylyltransferase: UGP (131890320).
(2) UDP-glucose => UDP-glucuronate. UDP-glucose + H2O + 2 NAD+ <=> UDP-glucuronate + 2 NADH + 2 H+ (R00286, EC 1.1.1.22). Catalysed by UDPglucose 6-dehydrogenase: sgl (131889272).
(3) UDP-glucuronate <=> beta-D-Glucuronoside. UDP-glucuronate + ROH <=> UDP + beta-D-Glucuronoside (R01383, EC 2.4.1.17). Catalysed by glucuronosyltransferase: 131885600, 131887960, 131890720, 131890885, 131891651, 131891653.
(4) beta-D-Glucuronoside => D-Glucuronate. H2O + beta-D-Glucuronoside <=> D-Glucuronate + Alcohol (R01478, EC 3.2.1.31). Catalysed by beta-glucuronidase: 131881722, 131881723, 131886037.
(5) D-Glucuronate <=> L-Gulonate. L-Gulonate + NADP+ <=> D-Glucuronate + NADPH + H+ (R01481, EC 1.1.1.2). Catalysed by alcohol dehydrogenase (NADP+): 131880287, 131880716, 131883416, 131890531, 131891602.
(6) L-Gulonate <=> L-Gulono-1,4-lactone. L-Gulono-1,4-lactone + H2O <=> L-Gulonate (R02933, EC 3.1.1.17). Catalysed by gluconolactonase: 131887117, 131887127.
(7) L-Gulono-1,4-lactone => Ascorbate. L-Gulono-1,4-lactone + Oxygen <=> L-xylo-Hexulonolactone + Hydrogen peroxide (R03184, EC 1.1.3.8). Catalysed by L-gulonolactone oxidase: 131886765. Then: Ascorbate <=> L-xylo-Hexulonolactone (R00647). Non-enzymatic. Alternatively: L-Gulono-1,4-lactone + Oxygen <=> Ascorbate + Hydrogen peroxide (R10053, EC 1.1.3.8). Catalysed by L-gulonolactone oxidase: 131886765.

UDP-GlcA biosynthesis, myo-inositol => GlcA => UDP-GlcA (module M00994, partly present)
(1) myo-Inositol => D-Glucuronate. myo-Inositol + Oxygen <=> D-Glucuronate + H2O (R01184, EC 1.13.99.1). Catalysed by inositol oxygenase: 131886675.
(2) D-Glucuronate <=> D-Glucuronate 1-phosphate. ATP + D-Glucuronate <=> ADP + D-Glucuronate 1-phosphate (R01476, EC 2.7.1.43). Catalysed by glucuronokinase: 131882019.
(3) D-Glucuronate 1-phosphate => UDP-glucuronate. Reaction R01381.

Further reactions
* L-Galactono-1,4-lactone => Ascorbate. L-Galactono-1,4-lactone + 2 Ferricytochrome c <=> Ascorbate + 2 Ferrocytochrome c + 2 H+ (R00640, EC 1.3.2.3). Catalysed by L-galactono-1,4-lactone dehydrogenase: 131883384.
* UDP-glucuronate => D-Glucuronate. UDP-glucuronate + H2O <=> UDP + D-Glucuronate (R08615, EC 2.4.1.17). Catalysed by glucuronosyltransferase: 131885600, 131887960, 131890720, 131890885, 131891651, 131891653.
* D-Glucuronolactone <=> D-Glucarate. D-Glucuronolactone + NAD+ + 2 H2O <=> D-Glucarate + NADH + H+ (R02957, EC 1.2.1.3). Catalysed by aldehyde dehydrogenase (NAD+): Aldh (131879670), 131881446, 131882968; aldehyde dehydrogenase family 9 member A1: 131890186; aldehyde dehydrogenase family 7 member A1: Aldh7A1 (131886131).
* 2,5-Dioxopentanoate <=> 2-Oxoglutarate. 2,5-Dioxopentanoate + NADP+ + H2O <=> 2-Oxoglutarate + NADPH + H+ (R00264, EC 1.2.1.3). Catalysed by aldehyde dehydrogenase (NAD+): Aldh, 131881446, 131882968.
* Ascorbate => Dehydroascorbate. Ascorbate + 2 Ferricytochrome c <=> Dehydroascorbate + 2 Ferrocytochrome c + 2 H+ (R07679, EC 1.3.2.3). Catalysed by L-galactono-1,4-lactone dehydrogenase: 131883384.
* Ascorbate => Monodehydroascorbate. 2 Ascorbate + Hydrogen peroxide <=> 2 Monodehydroascorbate + 2 H2O (R09540, EC 1.11.1.11). Catalysed by L-ascorbate peroxidase: 131880205.

Modules complete in this genome
* Ascorbate biosynthesis, animals, glucose-1P => ascorbate (M00129)
